Organism: Pandoraea anhela. Proteins placed by automatic annotation (unreviewed entries).

Sub-pathway: lipid IV(A) from (3R)-3-hydroxytetradecanoyl-[acyl-carrier-protein] and UDP-N-acetyl-alpha-D-glucosamine
Step 1 of 6: acyl-[acyl-carrier-protein]--UDP-N-acetylglucosamine O-acyltransferase (EC 2.3.1.129). Genes: lpxA (PAN31108_02897, A0A5E4VY52)
  a (3R)-hydroxyacyl-[ACP] + UDP-N-acetyl-alpha-D-glucosamine = a UDP-3-O-[(3R)-3-hydroxyacyl]-N-acetyl-alpha-D-glucosamine + holo-[ACP] [RHEA:67812]
Step 2 of 6: UDP-3-O-acyl-N-acetylglucosamine deacetylase (EC 3.5.1.108). Genes: lpxC (PAN31108_04378, A0A5E4YA56)
  a UDP-3-O-[(3R)-3-hydroxyacyl]-N-acetyl-alpha-D-glucosamine + H2O = a UDP-3-O-[(3R)-3-hydroxyacyl]-alpha-D-glucosamine + acetate [RHEA:67816]
Step 4 of 6: UDP-2,3-diacylglucosamine diphosphatase (EC 3.6.1.54). Genes: lpxH (PAN31108_01566, A0A5E4TS24)
  UDP-2-N,3-O-bis[(3R)-3-hydroxytetradecanoyl]-alpha-D-glucosamine + H2O = 2-N,3-O-bis[(3R)-3-hydroxytetradecanoyl]-alpha-D-glucosaminyl 1-phosphate + UMP + 2 H(+) [RHEA:25213]
Step 6 of 6: tetraacyldisaccharide 4'-kinase (EC 2.7.1.130). Genes: lpxK (PAN31108_01829, A0A5E4UAG4)
  a lipid A disaccharide + ATP = a lipid IVA + ADP + H(+) [RHEA:67840]

Pathway: lipid IV(A) biosynthesis (glycolipid biosynthesis) in Pandoraea anhela.
